DUMP biosynthesis in Galbula dea

Class: Pyrimidine metabolism. Proteins placed by automatic annotation (unreviewed entries).

Sub-pathway: dUMP from dCTP (dUTP route)
Step 2 of 2: dUTP diphosphatase (EC 3.6.1.23). Genes: Dut (GALDEA_R14486, A0A7K9SQG3)
  dUTP + H2O = dUMP + diphosphate + H(+) [RHEA:10248]
